(R)-pantothenate biosynthesis in Francisella uliginis

Class: Cofactor biosynthesis. Proteins placed by automatic annotation (unreviewed entries).

Sub-pathway: (R)-pantoate from 3-methyl-2-oxobutanoate
Step 1 of 2: 3-methyl-2-oxobutanoate hydroxymethyltransferase (EC 2.1.2.11). Genes: panB (F7310_07410, A0A1L4BTQ2)
  (6R)-5,10-methylene-5,6,7,8-tetrahydrofolate + 3-methyl-2-oxobutanoate + H2O = 2-dehydropantoate + (6S)-5,6,7,8-tetrahydrofolate [RHEA:11824]

Sub-pathway: beta-alanine from L-aspartate
Step 1 of 1: aspartate 1-decarboxylase (EC 4.1.1.11). Genes: panD (F7310_07420, A0A1L4BTN6)
  L-aspartate + H(+) = beta-alanine + CO2 [RHEA:19497]

Sub-pathway: (R)-pantothenate from (R)-pantoate and beta-alanine
Step 1 of 1: pantoate--beta-alanine ligase (AMP-forming) (EC 6.3.2.1). Genes: panC (F7310_07415, A0A1L4BTM5)
  (R)-pantoate + beta-alanine + ATP = (R)-pantothenate + AMP + diphosphate + H(+) [RHEA:10912]
